One subsystem of Lelliottia_amnigena_S18_bc18_testmultiplegenomes (TheMEMOLab/SalmonMicrobialGenomeAtlas_SMGA), a genome-scale metabolic model of Lelliottia amnigena: 20 reactions and 24 genes.
The model file names no subsystems; reactions are grouped by the subsystem or pathway that their identifiers have in BiGG, VMH, KEGG or MetaCyc, so a group may be only a fragment of its pathway.

1. ATP D ribose 5 phosphotransferase, EC 2.7.1.15
   ATP + D-Ribose → H+ + ADP + Alpha-D-Ribose 5-phosphate  (cytosol)
   Genes: Lelliottia_amnigena_S18_bc18__testmultiplegenomes.RAST.CDS.2797

2. ATP D ribose 5 phosphate diphosphotransferase, EC 2.7.6.1
   ATP + Alpha-D-Ribose 5-phosphate ⇌ H+ + AMP + 5-Phospho-alpha-D-ribose 1-diphosphate  (cytosol)
   Genes: Lelliottia_amnigena_S18_bc18__testmultiplegenomes.RAST.CDS.543

3. D ribose 5 phosphate aldose ketose isomerase, EC 5.3.1.6
   Alpha-D-Ribose 5-phosphate ⇌ D-Ribulose 5-phosphate  (cytosol)
   Genes: Lelliottia_amnigena_S18_bc18__testmultiplegenomes.RAST.CDS.1896

4. D Ribulose 5 phosphate 3 epimerase, EC 5.1.3.1
   D-Ribulose 5-phosphate ⇌ D-Xylulose 5-phosphate  (cytosol)
   Genes: Lelliottia_amnigena_S18_bc18__testmultiplegenomes.RAST.CDS.2410

5. Sedoheptulose 7 phosphate D glyceraldehyde 3 phosphate glycolaldehyde transferase, EC 2.2.1.1
   Glyceraldehyde 3-phosphate + Sedoheptulose 7-phosphate ⇌ Alpha-D-Ribose 5-phosphate + D-Xylulose 5-phosphate  (cytosol)
   Genes: (Lelliottia_amnigena_S18_bc18__testmultiplegenomes.RAST.CDS.1400 or Lelliottia_amnigena_S18_bc18__testmultiplegenomes.RAST.CDS.1904 or Lelliottia_amnigena_S18_bc18__testmultiplegenomes.RAST.CDS.1399) or Lelliottia_amnigena_S18_bc18__testmultiplegenomes.RAST.CDS.1295 or Lelliottia_amnigena_S18_bc18__testmultiplegenomes.RAST.CDS.1296

6. D Ribose 1 5 phosphomutase, EC 5.4.2.2, 5.4.2.7
   Alpha-D-Ribose 5-phosphate → Alpha-D-Ribose 1-phosphate  (cytosol)
   Genes: Lelliottia_amnigena_S18_bc18__testmultiplegenomes.RAST.CDS.3498

7. ATP 2 dehydro 3 deoxy D gluconate 6 phosphotransferase, EC 2.7.1.178, 2.7.1.45
   ATP + 2-Dehydro-3-deoxy-D-gluconate → H+ + ADP + 2-Dehydro-3-deoxy-D-gluconate 6-phosphate  (cytosol)
   Genes: Lelliottia_amnigena_S18_bc18__testmultiplegenomes.RAST.CDS.2562

8. 2 dehydro 3 deoxy D gluconate 6 phosphate D glyceraldehyde 3 phosphate lyase, EC 4.1.2.-, 4.1.2.14
   2-Dehydro-3-deoxy-D-gluconate 6-phosphate → Pyruvate + Glyceraldehyde 3-phosphate  (cytosol)
   Genes: Lelliottia_amnigena_S18_bc18__testmultiplegenomes.RAST.CDS.664

9. 2 deoxy D ribose 5 phosphate acetaldehyde lyase D glyceraldehyde 3 phosphate forming, EC 4.1.2.4
   2-Deoxy-D-ribose 5-phosphate ⇌ Acetaldehyde + Glyceraldehyde 3-phosphate  (cytosol)
   Genes: Lelliottia_amnigena_S18_bc18__testmultiplegenomes.RAST.CDS.3496

10. sedoheptulose 7 phosphate D glyceraldehyde 3 phosphate glyceronetransferase, EC 2.2.1.2
   Glyceraldehyde 3-phosphate + Sedoheptulose 7-phosphate ⇌ D-Fructose 6-phosphate + D-Erythrose 4-phosphate  (cytosol)
   Genes: Lelliottia_amnigena_S18_bc18__testmultiplegenomes.RAST.CDS.3529 or Lelliottia_amnigena_S18_bc18__testmultiplegenomes.RAST.CDS.1398 or Lelliottia_amnigena_S18_bc18__testmultiplegenomes.RAST.CDS.1397

11. ATP D Gluconate 6 phosphotransferase, EC 2.7.1.12
   ATP + D-Gluconate → H+ + ADP + 6-Phospho-D-gluconate  (cytosol)
   Genes: Lelliottia_amnigena_S18_bc18__testmultiplegenomes.RAST.CDS.2470

12. 6 phospho D gluconate NADP plus 2 oxidoreductase decarboxylating, EC 1.1.1.351, 1.1.1.44
   NADP+ + 6-Phospho-D-gluconate → CO2 + NADPH + D-Ribulose 5-phosphate  (cytosol)
   Genes: Lelliottia_amnigena_S18_bc18__testmultiplegenomes.RAST.CDS.1008 or Lelliottia_amnigena_S18_bc18__testmultiplegenomes.RAST.CDS.1008

13. 6 phospho D gluconate NADP plus 2 oxidoreductase, EC 1.1.1.43
   NADP+ + 6-Phospho-D-gluconate ⇌ NADPH + 6-Phospho-2-dehydro-D-gluconate  (cytosol)
   Genes: Lelliottia_amnigena_S18_bc18__testmultiplegenomes.RAST.CDS.3048

14. 6 Phospho D gluconate hydro lyase2 dehydro 3 deoxy 6 phospho D gluconate forming, EC 4.2.1.12
   6-Phospho-D-gluconate → H2O + 2-Dehydro-3-deoxy-D-gluconate 6-phosphate  (cytosol)
   Genes: Lelliottia_amnigena_S18_bc18__testmultiplegenomes.RAST.CDS.665

15. 6 Phospho D gluconate hydro lyase2 dehydro 3 deoxy 6 phospho D gluconate forming, EC 4.2.1.12
   6-Phospho-D-gluconate → H2O + 2-Dehydro-3-deoxy-D-galactonate 6-phosphate  (cytosol)
   Genes: Lelliottia_amnigena_S18_bc18__testmultiplegenomes.RAST.CDS.665

16. 6 Phospho D glucono 1 5 lactone lactonohydrolase, EC 3.1.1.31
   H2O + 6-phospho-D-glucono-1,5-lactone → H+ + 6-Phospho-D-gluconate  (cytosol)
   Genes: Lelliottia_amnigena_S18_bc18__testmultiplegenomes.RAST.CDS.4234

17. 2 deoxy D ribose 1 phosphate 1 5 phosphomutase, EC 5.4.2.7
   2-Deoxy-D-ribose 1-phosphate ⇌ 2-Deoxy-D-ribose 5-phosphate  (cytosol)
   Genes: Lelliottia_amnigena_S18_bc18__testmultiplegenomes.RAST.CDS.3498

18. R02750, EC 2.7.1.15
   H+ + ADP + 2-Deoxy-D-ribose 5-phosphate ⇌ ATP + Deoxyribose  (cytosol)
   Genes: Lelliottia_amnigena_S18_bc18__testmultiplegenomes.RAST.CDS.2797

19. ATP ribose 1 5 bisphosphate phosphotransferase, EC 2.7.4.23
   ATP + D-Ribose 1,5-bisphosphate → H+ + ADP + 5-Phospho-alpha-D-ribose 1-diphosphate  (cytosol)
   Genes: Lelliottia_amnigena_S18_bc18__testmultiplegenomes.RAST.CDS.3201 or Lelliottia_amnigena_S18_bc18__testmultiplegenomes.RAST.CDS.3202

20. ATP R glycerate 2 phosphotransferase, EC 2.7.1.-, 2.7.1.165, 2.7.1.31
   ATP + glyc_R → H+ + ADP + D-Glycerate 2-phosphate  (cytosol)
   Genes: Lelliottia_amnigena_S18_bc18__testmultiplegenomes.RAST.CDS.2153

Subsystem: Pentose phosphate pathway